Organism: Actinoallomurus bryophytorum. Proteins placed by automatic annotation (unreviewed entries).

Sub-pathway: 2-amino-4-hydroxy-6-hydroxymethyl-7,8-dihydropteridine diphosphate from 7,8-dihydroneopterin triphosphate
Step 3 of 4: dihydroneopterin aldolase (EC 4.1.2.25). Genes: FB559_2470 (A0A543CJ37)
  7,8-dihydroneopterin = 6-hydroxymethyl-7,8-dihydropterin + glycolaldehyde [RHEA:10540]
Step 4 of 4: 2-amino-4-hydroxy-6-hydroxymethyldihydropteridine diphosphokinase (EC 2.7.6.3). Genes: FB559_2469 (A0A543CIJ7)
  6-hydroxymethyl-7,8-dihydropterin + ATP = (7,8-dihydropterin-6-yl)methyl diphosphate + AMP + H(+) [RHEA:11412]

Sub-pathway: 7,8-dihydrofolate from 2-amino-4-hydroxy-6-hydroxymethyl-7,8-dihydropteridine diphosphate and 4-aminobenzoate
Step 1 of 2: dihydropteroate synthase (EC 2.5.1.15). Genes: FB559_2472 (A0A543CIJ2)
  (7,8-dihydropterin-6-yl)methyl diphosphate + 4-aminobenzoate = 7,8-dihydropteroate + diphosphate [RHEA:19949]

Not placed at a step:
Other members. Genes: FB559_7877 (A0A543C0G5), FB559_1549 (A0A543CFZ7)

Pathway: tetrahydrofolate biosynthesis (cofactor biosynthesis) in Actinoallomurus bryophytorum.
